Pentose phosphate pathway in Nitrobacter winogradskyi Nb-255

Class: Carbohydrate degradation. Proteins placed by automatic annotation (unreviewed entries).

Sub-pathway: D-glyceraldehyde 3-phosphate and beta-D-fructose 6-phosphate from D-ribose 5-phosphate and D-xylulose 5-phosphate (non-oxidative stage)
Step 2 of 3: transaldolase (EC 2.2.1.2). Genes: tal (Nwi_2641, Q3SP97)
  D-sedoheptulose 7-phosphate + D-glyceraldehyde 3-phosphate = D-erythrose 4-phosphate + beta-D-fructose 6-phosphate [RHEA:17053]

Sub-pathway: D-ribulose 5-phosphate from D-glucose 6-phosphate (oxidative stage)
Step 1 of 3: glucose-6-phosphate dehydrogenase (NADP(+)) (EC 1.1.1.49); glucose-6-phosphate dehydrogenase [NAD(P)(+)] (EC 1.1.1.363). Genes: zwf (Nwi_2643, Q3SP95)
  D-glucose 6-phosphate + NADP(+) = 6-phospho-D-glucono-1,5-lactone + NADPH + H(+) [RHEA:15841]
Step 2 of 3: 6-phosphogluconolactonase (EC 3.1.1.31). Genes: pgl (Nwi_2644, Q3SP94)
  6-phospho-D-glucono-1,5-lactone + H2O = 6-phospho-D-gluconate + H(+) [RHEA:12556]

Not placed at a step:
Other members. Genes: Nwi_2642 (Q3SP96)
